# Protein processing in endoplasmic reticulum - Lytechinus variegatus (green sea urchin)
KEGG pathway lvg04141
Organism: Lytechinus variegatus (green sea urchin) (Eukaryotes > Animals > other Deuterostomes > Echinoderms)
The steps and any description are KEGG's general ones. This genome's genes are matched to them by orthology.
Class: Genetic Information Processing > Folding, sorting and degradation

Interactions and regulation (reference wiring, genes placed by orthology)
* sec31a/121410423 [SEC13] binds sec24c/121419058 [SEC23]/121431566 [SEC24] and 121431947 [SAR1].
* preb activates 121431947 [SAR1].
* 121418909 [ERO1L] activates pdia4 group (pdia4, 121422269 [PDIA1], 121418495 [PDIA6], 121420082 [PDIA6], 121418702 [TXNDC5], 121420267 [TXNDC5]).
* bcap31 binds the complex of ssr1 group (ssr1, ssr3, ssr4, 121415559 [SSR2]) + 121410541 [SEC61A]/121421406 [SEC61B].
* 121405840 [SVIP] inhibits ubxn4 group (ubxn4, ubxn1, ubxn6, 121431561 [UBXN8], 121417132 [NSFL1C]) and 121422530 [NPLOC4].
* 121405840 [SVIP] binds 121423424 [VCP].
* ubxn4 group binds 121423424 [VCP].
* 121422530 [NPLOC4] binds 121423424 [VCP] and ufd1.
* 121424924 [EIF2AK3] activates 121430679 [EIF2S1] by phosphorylation.
* 121424924 [EIF2AK3] activates 121410343 [NFE2L2]/121424654 [NFE2L2].
* 121413546 [MAP3K5]/121413608 [MAP3K5] activates map2k7.
* map2k7 activates 121431807 [JNK].

Genes
* 121410541: protein transport protein Sec61 subunit alpha-like 1 [K10956]
* 121421406: protein transport protein Sec61 subunit beta-like [K09481]
* 121427592: translocation protein SEC62-like [K12275]
* 121413874: translocation protein SEC63 homolog [K09540]
* 121414000: translocation protein SEC63 homolog [K09540]
* rpn1 (121410481): dolichyl-diphosphooligosaccharide--protein glycosyltransferase subunit 1-like [K12666]
* rpn2 (121429094): dolichyl-diphosphooligosaccharide--protein glycosyltransferase subunit 2-like [K12667]
* ddost (121427251): dolichyl-diphosphooligosaccharide--protein glycosyltransferase 48 kDa subunit-like [K12670]
* 121411109: dolichyl-diphosphooligosaccharide--protein glycosyltransferase subunit STT3B-like [K07151; EC 2.4.99.18]
* 121411161: dolichyl-diphosphooligosaccharide--protein glycosyltransferase subunit STT3B-like [K07151; EC 2.4.99.18]
* 121418152: dolichyl-diphosphooligosaccharide--protein glycosyltransferase subunit STT3A-like [K07151; EC 2.4.99.18]
* 121419510: dolichyl-diphosphooligosaccharide--protein glycosyltransferase subunit STT3A-like [K07151; EC 2.4.99.18]
* 121412717: LOW QUALITY PROTEIN: tumor suppressor candidate 3-like [K19478]
* ostc (121408732): oligosaccharyltransferase complex subunit ostc-B-like [K26501]
* tmem258 (121405795): transmembrane protein 258 [K26502]
* krtcap2 (121415581): keratinocyte-associated protein 2-like [K28202]
* 121425097: mannosyl-oligosaccharide glucosidase-like [K01228; EC 3.2.1.106]
* rrbp1 (121418323): golgin subfamily B member 1-like isoform X1 [K14000]
* sil1 (121424838): nucleotide exchange factor SIL1-like [K14001]
* 121420514: hypoxia up-regulated protein 1-like [K09486]
* 121420527: hypoxia up-regulated protein 1-like [K09486]
* 121428459: endoplasmic reticulum chaperone BiP-like [K09490; EC 5.6.1.10]
* dnajb11 (121424169): dnaJ homolog subfamily B member 11-like [K09517]
* dnajc1 (121425923): dnaJ homolog subfamily C member 1-like [K09521]
* 121430138: dnaJ homolog subfamily C member 3-like [K09523]
* 121430328: dnaJ homolog subfamily C member 3-like [K09523]
* 121417547: dnaJ homolog subfamily C member 10-like [K09530; EC 1.8.4.-]
* 121411843: LOW QUALITY PROTEIN: endoplasmin-like [K09487]
* ganab (121418699): neutral alpha-glucosidase AB-like isoform X1 [K05546; EC 3.2.1.207]
* prkcsh (121423679): glucosidase 2 subunit beta-like [K08288]
* 121407138: calnexin-like [K08054]
* 121407316: calnexin-like [K08054]
* pdia3 (121415355): protein disulfide-isomerase A3-like [K08056; EC 5.3.4.1]
* 121423636: calreticulin-like [K08057]
* 121413448: mannosyl-oligosaccharide 1,2-alpha-mannosidase IA-like [K01230; EC 3.2.1.113]
* 121413480: mannosyl-oligosaccharide 1,2-alpha-mannosidase IA-like [K01230; EC 3.2.1.113]
* 121428457: endoplasmic reticulum mannosyl-oligosaccharide 1,2-alpha-mannosidase-like isoform X1 [K23741; EC 3.2.1.209]
* 121425092: vesicular integral-membrane protein VIP36-like [K10082]
* 121411375: protein ERGIC-53-like [K10080]
* preb (121430684): prolactin regulatory element-binding protein-like [K14003]
* 121431947: GTP-binding protein SAR1b-like [K07953; EC 3.6.5.-]
* 121410423: protein SEC13 homolog [K14004]
* sec31a (121432047): protein transport protein Sec31A-like isoform X1 [K14005]
* 121419058: protein transport protein Sec23A-like [K14006]
* sec24c (121405582): protein transport protein Sec24C-like [K14007]
* 121431566: protein transport protein Sec24A-like isoform X1 [K14007]
* 121429584: UDP-glucose:glycoprotein glucosyltransferase 1-like [K11718; EC 2.4.1.-]
* edem1 (121410984): ER degradation-enhancing alpha-mannosidase-like protein 1 isoform X1 [K10084]
* edem2 (121408147): ER degradation-enhancing alpha-mannosidase-like protein 2 [K10085]
* edem3 (121428355): ER degradation-enhancing alpha-mannosidase-like protein 3 [K10086]
* 121422269: protein disulfide-isomerase-like [K09580; EC 5.3.4.1]
* pdia4 (121426887): protein disulfide-isomerase A4-like [K09582; EC 5.3.4.1]
* 121418495: protein disulfide-isomerase A6 homolog [K09584; EC 5.3.4.1]
* 121420082: protein disulfide-isomerase A6 homolog [K09584; EC 5.3.4.1]
* 121418702: thioredoxin domain-containing protein 5-like [K13984; EC 5.3.4.1]
* 121420267: thioredoxin domain-containing protein 5-like [K13984; EC 5.3.4.1]
* 121418909: ERO1-like protein alpha [K10950; EC 1.8.4.-]
* os9 (121410388): protein OS-9-like isoform X1 [K10088]
* erlec1 (121419114): endoplasmic reticulum lectin 1-like isoform X1 [K14008]
* ssr1 (121407090): translocon-associated protein subunit alpha-like [K13249]
* 121415559: translocon-associated protein subunit beta-like [K13250]
* ssr3 (121427605): translocon-associated protein subunit gamma-like [K13251]
* ssr4 (121411673): translocon-associated protein subunit delta-like [K04571]
* bcap31 (121410297): B-cell receptor-associated protein 31-like [K14009]
* 121428832: translocating chain-associated membrane protein 1-like [K14010]
* derl1 (121408291): derlin-1-like [K11519]
* derl2 (121409062): derlin-2-like [K13989]
* ubxn4 (121411788): LOW QUALITY PROTEIN: UBX domain-containing protein 4-like [K24348]
* ubxn1 (121418341): UBX domain-containing protein 1-like isoform X1 [K24348]
* ubxn6 (121410768): UBX domain-containing protein 6-like [K14011]
* 121431561: UBX domain-containing protein 8-like [K24351]
* 121417132: NSFL1 cofactor p47-like [K14012]
* 121405840: uncharacterized protein LOC121405840 [K14014]
* 121423424: transitional endoplasmic reticulum ATPase-like [K13525]
* 121422530: nuclear protein localization protein 4 homolog [K14015]
* ufd1 (121409029): ubiquitin recognition factor in ER-associated degradation protein 1-like [K14016]
* 121411122: heat shock cognate 71 kDa protein-like [K03283]
* 121411144: heat shock cognate 71 kDa protein [K03283]
* 121411147: heat shock cognate 71 kDa protein-like [K03283]
* 121411173: heat shock cognate 71 kDa protein-like [K03283]
* 121411195: heat shock cognate 71 kDa protein-like [K03283]
* 121411197: heat shock cognate 71 kDa protein-like [K03283]
* 121419977: heat shock 70 kDa protein IV-like [K03283]
* 121419990: heat shock 70 kDa protein IV-like [K03283]
* 121420235: heat shock 70 kDa protein IV-like [K03283]
* 121428778: heat shock 70 kDa protein IV-like [K03283]
* 121428833: heat shock 70 kDa protein IV [K03283]
* 121410357: dnaJ homolog subfamily A member 1-like [K09502]
* dnaja2 (121406997): dnaJ homolog subfamily A member 2-like [K09503]
* 121431805: dnaJ homolog subfamily B member 12-like [K09518]
* 121417072: dnaJ homolog subfamily C member 5-like [K09525]
* 121417073: dnaJ homolog subfamily C member 5-like [K09525]
* 121419265: heat shock protein HSP 90-beta-like [K04079]
* 121421088: BAG family molecular chaperone regulator 1-like [K09555]
* 121421091: BAG family molecular chaperone regulator 1-like [K09555]
* bag2 (121431019): BAG family molecular chaperone regulator 2-like [K09556]
* hspbp1 (121421108): hsp70-binding protein 1-like [K09562]
* 121407998: alpha-crystallin B chain-like isoform X1 [K09542]
* 121418862: heat shock protein Hsp-16.48/Hsp-16.49-like [K09542]
* yod1 (121412255): ubiquitin thioesterase OTU1-like [K13719; EC 3.1.2.-]
* plaa (121423699): phospholipase A-2-activating protein-like [K14018]
* 121423433: UV excision repair protein RAD23 homolog B-like [K10839]
* 121424466: UV excision repair protein RAD23 homolog B-like [K10839]
* 121416029: ubiquilin-1-like [K04523]
* 121416128: ubiquilin-1-like [K04523]
* ngly1 (121425766): peptide-N(4)-(N-acetyl-beta- glucosaminyl)asparagine amidase-like isoform X1 [K01456; EC 3.5.1.52]
* 121418164: ataxin-3-like [K11863; EC 3.4.22.-]
* 121428113: ubiquitin conjugation factor E4 B-like [K10597; EC 2.3.2.27]
* 121424924: eukaryotic translation initiation factor 2-alpha kinase 3-like [K08860; EC 2.7.11.1]
* 121430679: eukaryotic translation initiation factor 2 subunit 1-like [K03237]
* 121410343: endoplasmic reticulum membrane sensor NFE2L1-like isoform X1 [K05638]
* 121424654: endoplasmic reticulum membrane sensor NFE2L1-like isoform X1 [K05638]
* 121428720: cyclic AMP-dependent transcription factor ATF-6 beta-like [K09049]
* mbtps1 (121407384): membrane-bound transcription factor site-1 protease-like [K08653; EC 3.4.21.112]
* 121413451: membrane-bound transcription factor site-2 protease-like [K07765; EC 3.4.24.85]
* 121413482: membrane-bound transcription factor site-2 protease-like [K07765; EC 3.4.24.85]
* 121422307: serine/threonine-protein kinase/endoribonuclease IRE1-like [K08852; EC 2.7.11.1, 3.1.26.-]
* 121413546: mitogen-activated protein kinase kinase kinase 15-like [K04426; EC 2.7.11.25]
* 121413608: mitogen-activated protein kinase kinase kinase 15-like [K04426; EC 2.7.11.25]
* map2k7 (121429274): dual specificity mitogen-activated protein kinase kinase 7-like isoform X1 [K04431; EC 2.7.12.2]
* 121431807: stress-activated protein kinase JNK-like isoform X1 [K04440; EC 2.7.11.24]
* 121421526: apoptosis regulator BAX-like [K02159]
* 121405661: bcl-2 homologous antagonist/killer-like [K14021]
* marchf6 (121408063): E3 ubiquitin-protein ligase MARCHF6-like [K10661; EC 2.3.2.27]
* 121413855: ubiquitin-conjugating enzyme E2 J1-like [K10578; EC 2.3.2.23]
* 121414017: ubiquitin-conjugating enzyme E2 J1-like [K10578; EC 2.3.2.23]
* 121427175: ubiquitin-conjugating enzyme E2 J2-like [K04554; EC 2.3.2.23]
* 121408575: probable ubiquitin-conjugating enzyme E2 7 [K10575; EC 2.3.2.23]
* ube2g2 (121423868): ubiquitin-conjugating enzyme E2 G2-like [K04555; EC 2.3.2.23]
* syvn1 (121418218): E3 ubiquitin-protein ligase synoviolin A-like isoform X1 [K10601; EC 2.3.2.27]
* 121408598: E3 ubiquitin-protein ligase RNF185-like [K10666; EC 2.3.2.27]
* 121419487: selenoprotein S-like isoform X1 [K14025]
* 121420857: selenoprotein S-like isoform X1 [K14025]
* 121419330: LOW QUALITY PROTEIN: protein sel-1 homolog 1-like [K14026]
* amfr (121408256): E3 ubiquitin-protein ligase AMFR-like [K10636; EC 2.3.2.36]
* stub1 (121422686): E3 ubiquitin-protein ligase CHIP-like [K09561; EC 2.3.2.27]
* 121405573: ubiquitin-conjugating enzyme E2-17 kDa-like [K06689; EC 2.3.2.23]
* 121431854: ubiquitin-conjugating enzyme E2 2-like [K06689; EC 2.3.2.23]
* 121431905: ubiquitin-conjugating enzyme E2 D1-like [K06689; EC 2.3.2.23]
* 121412900: E3 ubiquitin-protein ligase parkin-like [K04556; EC 2.3.2.31]
* 121413710: E3 ubiquitin-protein ligase parkin-like [K04556; EC 2.3.2.31]
* 121413120: RING-box protein 1 [K03868; EC 2.3.2.32]
* cul1 (121410371): cullin-1-like [K03347]
* skp1 (121431575): S-phase kinase-associated protein 1-like [K03094]
